Nucleotides in Meiothermus rufus DSM 22234
Subsystem of EMBL GEMs Meiothermus rufus DSM 22234, a genome-scale metabolic model of Meiothermus rufus DSM 22234. It holds 3 reactions and 3 genes.
The model file names no subsystems; reactions are grouped by the subsystem or pathway that their identifiers have in BiGG, VMH, KEGG or MetaCyc, so a group may be only a fragment of its pathway.

- DAMP + DATP <-> 2 DADP in the cytosol. Adenylate kinase (d form), encoded by WP_027882088.1.
- ATP + DIDP -> ADP + DITP in the cytosol. Nucleoside-diphosphate kinase (ATP dIDP) (EC 2.7.4.6), encoded by WP_027883580.1.
- ATP + H+ + Sulfate -> Adenosine 5'-phosphosulfate + Diphosphate in the cytosol. Sulfate adenylyltransferase (EC 2.7.7.4), encoded by WP_036270600.1.

Genes: WP_027882088.1, WP_027883580.1, WP_036270600.1